unsaturated, even numbered fatty acid β-oxidation

Organism: Rosa multiflora
Source: RmultifloraCyc enzyme list, placed on PMN pathways by enzyme name (computationally predicted pathway/genome database)

Reaction steps:
1. a 2,3,4-saturated (3R)-3-hydroxyacyl-CoA <=> a 2,3,4-saturated (3S)-3-hydroxyacyl-CoA (EC 5.1.2.3; OHBUTYRYL-COA-EPIM-RXN)
   enzyme: 3-hydroxybutyryl-CoA epimerase, encoded by RMU_SC0000226.1_G000018, RMU_SC0006639.1_G000001, RMU_SC0023965.1_G000001, RMU_SC0024500.1_G000001, RMU_SC0028464.1_G000006, RMU_SC0001787.1_G000025, RMU_CO8121856.1_G000001
2. a 2,3,4-saturated (3R)-3-hydroxyacyl-CoA => a (2E)-2-enoyl-CoA + H2O (EC 4.2.1.119; RXN-7699)
   enzyme: D-specific enoyl-CoA hydratase, encoded by RMU_SC0000864.1_G000010, RMU_SC0003252.1_G000020
3. a (2E,4Z)-2,4-dienoyl-CoA + NADPH + H+ => a (3E)-3-enoyl-CoA + NADP+ (EC 1.3.1.124; RXN-7835)
   enzyme: 2,4-dienoyl-CoA reductase, encoded by RMU_SC0000033.1_G000008, RMU_SC0000033.1_G000009, RMU_SC0000334.1_G000031, RMU_SC0018255.1_G000003, RMU_SC0021808.1_G000001, RMU_SC0025107.1_G000001, RMU_SC0025116.1_G000002, RMU_SC0001673.1_G000001, RMU_SC0002344.1_G000003
4. a (3E)-3-enoyl-CoA <=> a (2E)-2-enoyl-CoA (EC 5.3.3.8; RXN-7836)
   enzyme: enoyl-CoA isomerase, encoded by RMU_SC0000226.1_G000018, RMU_SC0000383.1_G000017, RMU_SC0020147.1_G000001, RMU_SC0006639.1_G000001, RMU_SC0023965.1_G000001, RMU_SC0024500.1_G000001, RMU_SC0028464.1_G000006, RMU_SC0001787.1_G000025, RMU_SC0007693.1_G000007, RMU_CO8121856.1_G000001, RMU_SSC0000250.1_G000002, RMU_SSC0000250.1_G000004
5. a (2E)-2-enoyl-CoA + H2O <=> a 2,3,4-saturated (3S)-3-hydroxyacyl-CoA (EC 4.2.1.17; ENOYL-COA-HYDRAT-RXN)
   enzyme: enoyl-CoA hydratase, encoded by RMU_SC0000226.1_G000018, RMU_SC0021527.1_G000001, RMU_SC0006639.1_G000001, RMU_SC0023965.1_G000001, RMU_SC0024500.1_G000001, RMU_SC0028464.1_G000006, RMU_SC0001787.1_G000025, RMU_SC0037301.1_G000004, RMU_CO8121856.1_G000001, RMU_SC0010770.1_G000002
   follows step 2

Genes (26): RMU_SC0000226.1_G000018, RMU_SC0006639.1_G000001, RMU_SC0023965.1_G000001, RMU_SC0024500.1_G000001, RMU_SC0028464.1_G000006, RMU_SC0001787.1_G000025, RMU_CO8121856.1_G000001, RMU_SC0000864.1_G000010, RMU_SC0003252.1_G000020, RMU_SC0000033.1_G000008, RMU_SC0000033.1_G000009, RMU_SC0000334.1_G000031, RMU_SC0018255.1_G000003, RMU_SC0021808.1_G000001, RMU_SC0025107.1_G000001, RMU_SC0025116.1_G000002, RMU_SC0001673.1_G000001, RMU_SC0002344.1_G000003, RMU_SC0000383.1_G000017, RMU_SC0020147.1_G000001, RMU_SC0007693.1_G000007, RMU_SSC0000250.1_G000002, RMU_SSC0000250.1_G000004, RMU_SC0021527.1_G000001, RMU_SC0037301.1_G000004, RMU_SC0010770.1_G000002

Identifier: PWY-5138
Synonyms: fatty acid β-oxidation IV (unsaturated, even number)
Pathway class: Fatty Acid Degradation
Evidence in the reference record: computational

Summary (from the reference record of this pathway):
Some of the most prevalent fatty acids in lipid storage tissues, such as linoleate and α-linolenate, contain cis-double bonds on even-numbered carbons. When such fatty acids are processed by the first enzyme of the core β-oxidation pathway, short-chain acyl-CoA oxidase (see fatty acid β-oxidation II (peroxisome)), they are converted into a (2E,4Z)-2,4-dienoyl-CoA. This intermediate cannot proceed directly through the core β-oxidation pathway, and must be processed via either of two alternative routes. In the first route a (2E,4Z)-2,4-dienoyl-CoA enters the so called reductase/isomerase pathway, which involves the enzymes 2,4-dienoyl-CoA reductase and delta-3, delta2-enoyl-CoA isomerase. In this route the dienoyl-CoA is converted to a (2E)-2-enoyl-CoA, which can be processed further by the core β-oxidation pathway. Alternatively, a (2E,4Z)-2,4-dienoyl-CoA can be converted to a (2Z)-2-enoyl-CoA through one more cycle of core beta-oxidation pathway. A cis-2-enoyl-CoA cannot be completely degraded via the core β-oxidation pathway since its hydratation yields a 2,3,4-saturated (3R)-3-hydroxyacyl-CoA which is not a substrate for ENZRXN-12592. Thus, the D-3-hydroxyacyl-CoA enters the so called epimerase pathway that involves converting a 2,3,4-saturated (3R)-3-hydroxyacyl-CoA to a 2,3,4-saturated (3S)-3-hydroxyacyl-CoA by ENZRXN-12606. Alternatively, this conversion can be performed by two stereo-specific enoyl-CoA hydratases. The L-3-hydroxyacyl-CoA then returns to the core β-oxidation pathway for complete degradation. The ENZRXN-12609 and ENZRXN-12606 activities, together with two enzyme activities also found in the core β-oxidation pathway, namely ENZRXN-12601 (2-enoyl-CoA hydratase I) and ENZRXN-12592, are attributed to a single multifunctional protein (MFP). Studies in Cucumis sativus cotyledon suggested the epimerase pathway is much more effective than the reductase/isomerase pathway [PMID 1879422], whereas studies in Arabidopsis thaliana indicated that both pathways have a similar contribution [PMID 11080293].
